MapMan bin: Cell cycle organisation > mitosis and meiosis > chromosome segregation
Species: Petunia axillaris
Database: MapMan bin assignment (PLAZA 5.0)
Identifier: 13.3.2
Parent bin: Cell cycle organisation > mitosis and meiosis
Child terms with annotated genes: Cell cycle organisation > mitosis and meiosis > chromosome segregation > prospindle assembly factor (TPX2) (2); Cell cycle organisation > mitosis and meiosis > chromosome segregation > centromere assembly and maintenance (6); Cell cycle organisation > mitosis and meiosis > chromosome segregation > kinetochore proteins (7); Cell cycle organisation > mitosis and meiosis > chromosome segregation > microtubule destabilizing motor protein (Kinesin-13) (4)

Cell cycle organisation > mitosis and meiosis > chromosome segregation > prospindle assembly factor (TPX2) (2):
Peaxi162Scf00981g00045, Peaxi162Scf00008g00612

Cell cycle organisation > mitosis and meiosis > chromosome segregation > centromere assembly and maintenance (6):
Peaxi162Scf00786g00438, Peaxi162Scf00815g00038, Peaxi162Scf00516g00035, Peaxi162Scf00165g01848, Peaxi162Scf00139g01321, Peaxi162Scf00171g00006

Cell cycle organisation > mitosis and meiosis > chromosome segregation > kinetochore proteins (7):
Peaxi162Scf00522g00315, Peaxi162Scf00011g01125, Peaxi162Scf00152g01529, Peaxi162Scf00152g01427, Peaxi162Scf00015g00247, Peaxi162Scf00089g01634, Peaxi162Scf00119g00118

Cell cycle organisation > mitosis and meiosis > chromosome segregation > microtubule destabilizing motor protein (Kinesin-13) (4):
Peaxi162Scf00576g00010, Peaxi162Scf00560g00129, Peaxi162Scf00038g00727, Peaxi162Scf00646g00223
